Nitrate reduction (assimilation) in Klebsiella pneumoniae subsp. pneumoniae HS11286

Class: Nitrogen metabolism. Proteins placed by automatic annotation (unreviewed entries).

Other members. Genes: KPHS_49040 (A0A0H3GYE4)
